Pathway: Biotin metabolism - Lacticaseibacillus casei 12A
KEGG pathway lcx00780
Organism: Lacticaseibacillus casei 12A (Prokaryotes > Bacteria > Bacilli > Lacticaseibacillus)
The steps and any description are KEGG's general ones. This genome's genes are matched to them by orthology.
Class: Metabolism > Metabolism of cofactors and vitamins

Pimeloyl-ACP biosynthesis, BioC-BioH pathway, malonyl-ACP => pimeloyl-ACP (module M00572, partly present)
(1) Malonyl-[acyl-carrier protein] => Malonyl-[acp] methyl ester. Reaction R09543. No gene is listed for this step.
(2) Malonyl-[acp] methyl ester => 3-Ketoglutaryl-[acp] methyl ester. Malonyl-[acp] methyl ester + Malonyl-[acyl-carrier protein] <=> 3-Ketoglutaryl-[acp] methyl ester + CO2 + Acyl-carrier protein (R10115, EC 2.3.1.179). Catalysed by 3-oxoacyl-[acyl-carrier-protein] synthase II: LCA12A_2668.
(3) 3-Ketoglutaryl-[acp] methyl ester => 3-Hydroxyglutaryl-[acp] methyl ester. 3-Ketoglutaryl-[acp] methyl ester + NADPH + H+ <=> 3-Hydroxyglutaryl-[acp] methyl ester + NADP+ (R10116, EC 1.1.1.100). Catalysed by 3-oxoacyl-[acyl-carrier protein] reductase: LCA12A_2207, LCA12A_0170, LCA12A_2669.
(4) 3-Hydroxyglutaryl-[acp] methyl ester => Enoylglutaryl-[acp] methyl ester. 3-Hydroxyglutaryl-[acp] methyl ester <=> Enoylglutaryl-[acp] methyl ester + H2O (R10117, EC 4.2.1.59). Catalysed by 3-hydroxyacyl-[acyl-carrier-protein] dehydratase: LCA12A_2666, LCA12A_2676.
(5) Enoylglutaryl-[acp] methyl ester => Glutaryl-[acp] methyl ester. Reaction R10118. No gene is listed for this step.
(6) Glutaryl-[acp] methyl ester => 3-Ketopimeloyl-[acp] methyl ester. Glutaryl-[acp] methyl ester + Malonyl-[acyl-carrier protein] <=> 3-Ketopimeloyl-[acp] methyl ester + CO2 + Acyl-carrier protein (R10119, EC 2.3.1.179). Catalysed by 3-oxoacyl-[acyl-carrier-protein] synthase II: LCA12A_2668.
(7) 3-Ketopimeloyl-[acp] methyl ester => 3-Hydroxypimeloyl-[acp] methyl ester. 3-Ketopimeloyl-[acp] methyl ester + NADPH + H+ <=> 3-Hydroxypimeloyl-[acp] methyl ester + NADP+ (R10120, EC 1.1.1.100). Catalysed by 3-oxoacyl-[acyl-carrier protein] reductase: LCA12A_2207, LCA12A_0170, LCA12A_2669.
(8) 3-Hydroxypimeloyl-[acp] methyl ester => Enoylpimeloyl-[acp] methyl ester. 3-Hydroxypimeloyl-[acp] methyl ester <=> Enoylpimeloyl-[acp] methyl ester + H2O (R10121, EC 4.2.1.59). Catalysed by 3-hydroxyacyl-[acyl-carrier-protein] dehydratase: LCA12A_2666, LCA12A_2676.
(9) Enoylpimeloyl-[acp] methyl ester => Pimeloyl-[acyl-carrier protein] methyl ester. Reaction R10122. No gene is listed for this step.
(10) Pimeloyl-[acyl-carrier protein] methyl ester => Pimeloyl-[acyl-carrier protein]. Reaction R09725. No gene is listed for this step.

Further reactions
Biotin => Biotinyl-5'-AMP. ATP + Biotin <=> Diphosphate + Biotinyl-5'-AMP (R01074, EC 6.3.4.15). Catalysed by BirA family transcriptional regulator, biotin operon repressor / biotin---[acetyl-CoA-carboxylase] ligase: LCA12A_0651.
Biotinyl-5'-AMP => Holo-[carboxylase]. Biotinyl-5'-AMP + Apo-[carboxylase] <=> AMP + Holo-[carboxylase] (R05145, EC 6.3.4.15). Catalysed by BirA family transcriptional regulator, biotin operon repressor / biotin---[acetyl-CoA-carboxylase] ligase: LCA12A_0651.
